Organism: Sulfuricaulis limicola HA5, genome GCF_002355735.1 (Gammaproteobacteria); 2 of 6 orthologous groups of one pathway present.

- PpsA, Phosphoenolpyruvate synthase/pyruvate phosphate dikinase (COG0574; EC 2.7.9.1;EC 2.7.9.2): SCL_RS08365 (WP_096360794.1, 797 aa)
- SuhB, Archaeal fructose-1,6-bisphosphatase (COG0483; EC 3.1.3.11): SCL_RS01395 (WP_096359284.1, 271 aa), SCL_RS08325 (WP_096360787.1, 265 aa), SCL_RS11995 (WP_096361421.1, 271 aa)
Not found in this genome: PckA (COG1866), PckG (COG1274), Fbp (COG0158), FbpC (COG3855)

Pathway or system: Gluconeogenesis.
